# Protein modification > phosphorylation > CMGC protein kinase superfamily > protein kinase (RCK)

Organism: Quercus lobata
Source: MapMan bin assignment (PLAZA 5.0)

Genes assigned to this bin (2):
- MHK (Protein kinase superfamily protein)
- QL12p000839

Identifier: 18.4.3.7
Parent bin: Protein modification > phosphorylation > CMGC protein kinase superfamily
